One subsystem of EMBL GEMs Caloramator australicus RC3, a genome-scale metabolic model of Caloramator australicus RC3: 5 reactions and 1 gene.
The model file names no subsystems; reactions are grouped by the subsystem or pathway that their identifiers have in BiGG, VMH, KEGG or MetaCyc, so a group may be only a fragment of its pathway.

1. 2-oxobutanoate transport via diffusion (extracellular to periplasm)
   2-Oxobutanoate [extracellular space] ⇌ 2-Oxobutanoate [periplasm]
   Genes: WP_008907887.1

2. Guanine transport via diffusion (extracellular to periplasm)
   Guanine [extracellular space] ⇌ Guanine [periplasm]
   Genes: WP_008907887.1

3. Nitrogen exchange, diffusion (extra-organism to periplasm)
   Nitrogen [extracellular space] ⇌ Nitrogen [periplasm]
   Genes: WP_008907887.1

4. Oxalate:Formate antiporter (extracellular to periplasm)
   Oxalate [extracellular space] ⇌ Oxalate [periplasm]
   Genes: WP_008907887.1

5. Toluene  outer membrane porin transport
   Toluene [extracellular space] ⇌ Toluene [periplasm]
   Genes: WP_008907887.1

Subsystem: Transport, Outer Membrane